Nucleotide Salvage Pathway in Moraxella atlantae NBRC 14588
Subsystem of EMBL GEMs Moraxella atlantae NBRC 14588, a genome-scale metabolic model of Moraxella atlantae NBRC 14588. It holds 80 reactions and 35 genes.
The model file names no subsystems; reactions are grouped by the subsystem or pathway that their identifiers have in BiGG, VMH, KEGG or MetaCyc, so a group may be only a fragment of its pathway.

1. 2',3'-cyclic-nucleotide phosphodiesterase (UMP) (periplasm), EC 3.1.4.16
   2',3'-Cyclic UMP + H2O -> 3'-UMP + H+  (periplasm)
   Genes: WP_079352047.1

2. 3'-nucleotidase (UMP) (periplasm), EC 3.1.3.6
   3'-UMP + H2O -> Phosphate + Uridine  (periplasm)
   Genes: WP_079352047.1

3. 2',3'-cyclic-nucleotide phosphodiesterase (CMP) (periplasm), EC 3.1.4.16
   2',3'-Cyclic CMP + H2O -> 3'-cmp + H+  (periplasm)
   Genes: WP_079352047.1

4. 3'-nucleotidase (CMP) (periplasm), EC 3.1.3.6
   3'-cmp + H2O -> Cytidine + Phosphate  (periplasm)
   Genes: WP_079352047.1

5. 2',3'-cyclic-nucleotide phosphodiesterase (AMP) (periplasm), EC 3.1.4.16
   2',3'-Cyclic AMP + H2O -> 3'-AMP + H+  (periplasm)
   Genes: WP_079352047.1

6. 3'-nucleotidase (AMP) (periplasm), EC 3.1.3.6
   3'-AMP + H2O -> Adenosine + Phosphate  (periplasm)
   Genes: WP_079352047.1

7. 2',3'-cyclic-nucleotide phosphodiesterase (GMP) (periplasm), EC 3.1.4.16
   2',3'-Cyclic GMP + H2O -> 3'-GMP + H+  (periplasm)
   Genes: WP_079352047.1

8. 3'-nucleotidase (GMP) (periplasm), EC 3.1.3.6
   3'-GMP + H2O -> Guanosine + Phosphate  (periplasm)
   Genes: WP_079352047.1

9. Adenylate kinase, EC 2.7.4.3
   AMP + ATP <-> 2 ADP  (cytosol)
   Genes: WP_067055446.1

10. Adenylate cyclase, EC 4.6.1.1
   ATP -> CAMP + Diphosphate  (cytosol)
   Genes: WP_067057550.1

11. 3',5'-cyclic-nucleotide phosphodiesterase, EC 3.1.4.53
   CAMP + H2O -> AMP + H+  (cytosol)
   Genes: WP_067057183.1

12. Ap4A synthetase, EC 2.7.7
   2 ATP + H+ -> P1,P4-Bis(5'-adenosyl) tetraphosphate + Diphosphate  (cytosol)
   Genes: WP_067055101.1

13. Ap4A hydrolase, EC 3.6.1.41
   P1,P4-Bis(5'-adenosyl) tetraphosphate + H2O -> 2 ADP + 2 H+  (cytosol)
   Genes: WP_067055399.1 or WP_067055724.1

14. ATP amine hydrolysis (spontaneous), EC 3.5.4.18
   ATP + H+ + H2O -> ITP + Ammonium  (cytosol)
   Genes: none (spontaneous)

15. Nucleoside-triphosphatase (ITP), EC 3.6.1.5
   H2O + ITP -> H+ + IDP + Phosphate  (cytosol)
   Genes: WP_067055059.1

16. Nucleoside triphosphate pyrophosphorylase (itp), EC 3.6.1.8
   H2O + ITP -> H+ + IMP + Diphosphate  (cytosol)
   Genes: WP_067057356.1 or WP_067058786.1

17. 5'-nucleotidase (IMP), EC 3.1.3.5
   H2O + IMP -> Inosine + Phosphate  (cytosol)
   Genes: WP_067057529.1

18. Purine-nucleoside phosphorylase (Inosine), EC 2.4.2.15
   Inosine + Phosphate <-> Hypoxanthine + Alpha-D-Ribose 1-phosphate  (cytosol)

19. Hypoxanthine dehydrogenase, EC 1.17.1.4
   H2O + Hypoxanthine + Nicotinamide adenine dinucleotide -> H+ + Nicotinamide adenine dinucleotide - reduced + Xanthine  (cytosol)
   Genes: WP_067056455.1

20. Xanthine dehydrogenase, EC 1.17.1.4
   H2O + Nicotinamide adenine dinucleotide + Xanthine -> H+ + Nicotinamide adenine dinucleotide - reduced + Urate  (cytosol)
   Genes: WP_067056455.1

21. Hypoxanthine phosphoribosyltransferase (Hypoxanthine), EC 2.4.2.8
   Hypoxanthine + 5-Phospho-alpha-D-ribose 1-diphosphate -> IMP + Diphosphate  (cytosol)
   Genes: WP_067055117.1

22. Purine-nucleoside phosphorylase (Adenosine), EC 2.4.2.1
   Adenosine + Phosphate <-> Adenine + Alpha-D-Ribose 1-phosphate  (cytosol)

23. Purine-nucleoside phosphorylase (Guanosine), EC 2.4.2.15
   Guanosine + Phosphate <-> Guanine + Alpha-D-Ribose 1-phosphate  (cytosol)

24. Guanine phosphoribosyltransferase, EC 2.4.2.8
   Guanine + 5-Phospho-alpha-D-ribose 1-diphosphate -> GMP + Diphosphate  (cytosol)
   Genes: WP_067055117.1

25. Guanylate kinase (GMP:ATP), EC 2.7.4.8
   ATP + GMP <-> ADP + GDP  (cytosol)
   Genes: WP_067055315.1

26. 5'-nucleotidase (GMP), EC 3.1.3.5
   GMP + H2O -> Guanosine + Phosphate  (cytosol)
   Genes: WP_067057529.1 or WP_079352047.1

27. Guanosine kinase, EC 2.7.1.73
   ATP + Guanosine -> ADP + GMP + H+  (cytosol)

28. Cytidylate kinase (CMP), EC 2.7.4.25
   ATP + CMP <-> ADP + CDP  (cytosol)
   Genes: WP_067055736.1

29. Ribonucleoside-diphosphate reductase (CDP), EC 1.17.4.1
   CDP + Reduced thioredoxin -> DCDP + H2O + Oxidized thioredoxin  (cytosol)
   Genes: WP_067058146.1 or (WP_067059521.1 and WP_079351985.1) or (WP_067058146.1 and WP_067059521.1 and WP_079351985.1)

30. Cytidylate kinase (dCMP), EC 2.7.4.25
   ATP + DCMP <-> ADP + DCDP  (cytosol)
   Genes: WP_067055736.1

31. Nucleoside-diphosphate kinase (ATP:dCDP), EC 2.7.4.6
   ATP + DCDP <-> ADP + DCTP  (cytosol)

32. DCTP deaminase, EC 3.5.4.13
   DCTP + H+ + H2O -> DUTP + Ammonium  (cytosol)
   Genes: WP_067057931.1

33. DUTP diphosphatase, EC 3.6.1.23
   DUTP + H2O -> DUMP + H+ + Diphosphate  (cytosol)
   Genes: WP_067056007.1 or WP_067058786.1

34. 5'-nucleotidase (dUMP), EC 3.1.3.89
   DUMP + H2O -> Deoxyuridine + Phosphate  (cytosol)
   Genes: WP_067057529.1 or WP_079352047.1

35. Deoxyuridine kinase (ATP:Deoxyuridine), EC 2.7.1.21
   ATP + Deoxyuridine -> ADP + DUMP + H+  (cytosol)

36. Thymidylate synthase, EC 2.1.1.45
   DUMP + 5,10-Methylenetetrahydrofolate -> 7,8-Dihydrofolate + DTMP  (cytosol)
   Genes: WP_067058017.1 or WP_067058029.1

37. DTMP kinase, EC 2.7.4.9
   ATP + DTMP <-> ADP + DTDP  (cytosol)
   Genes: WP_067058769.1

38. Nucleoside-diphosphate kinase (ATP:dTDP), EC 2.7.4.6
   ATP + DTDP <-> ADP + DTTP  (cytosol)

39. Nucleoside triphosphate pyrophosphorylase (dttp), EC 3.6.1.19
   DTTP + H2O -> DTMP + H+ + Diphosphate  (cytosol)
   Genes: WP_067058786.1

40. 5'-nucleotidase (dTMP), EC 3.1.3.89
   DTMP + H2O -> Phosphate + Thymidine  (cytosol)
   Genes: WP_067057529.1 or WP_079352047.1

41. Thymidine kinase (ATP:thymidine), EC 2.7.1.21
   ATP + Thymidine -> ADP + DTMP + H+  (cytosol)

42. Uridylate kinase (dUMP), EC 2.7.4.9
   ATP + DUMP <-> ADP + DUDP  (cytosol)
   Genes: WP_067058678.1

43. Nucleoside triphosphate pyrophosphorylase (dctp), EC 3.6.1.65
   DCTP + H2O -> DCMP + H+ + Diphosphate  (cytosol)
   Genes: WP_067055065.1 or WP_067058786.1

44. 5'-nucleotidase (dCMP), EC 3.1.3.89
   DCMP + H2O -> Deoxycytidine + Phosphate  (cytosol)
   Genes: WP_067057529.1 or WP_079352047.1

45. Diguanylate cyclase
   2 GTP -> 2 Diphosphate + Cyclic diguanosine monophosphate  (cytosol)
   Genes: WP_067057162.1 or WP_067057518.1 or WP_067059346.1 or WP_079351960.1 or WP_079351966.1

46. GTP amine hydrolysis (spontaneous)
   GTP + H+ + H2O -> Ammonium + XTP  (cytosol)
   Genes: none (spontaneous)

47. Nucleoside triphosphate pyrophosphorylase (xtp), EC 3.6.1.66
   H2O + XTP -> H+ + Diphosphate + Xanthosine 5'-phosphate  (cytosol)
   Genes: WP_067057356.1

48. 5'-nucleotidase (XMP), EC 3.1.3.5
   H2O + Xanthosine 5'-phosphate -> Phosphate + Xanthosine  (cytosol)
   Genes: WP_067057529.1 or WP_079352047.1

49. Guanylate cyclase, EC 4.6.1.2
   GTP -> 3',5'-Cyclic GMP + Diphosphate  (cytosol)
   Genes: WP_067057550.1

50. 3',5'-cyclic-nucleotide phosphodiesterase, EC 3.1.4.35
   3',5'-Cyclic GMP + H2O -> GMP + H+  (cytosol)
   Genes: WP_067057183.1

51. Linear diguanylate phosphodiesterase
   H2O + 5-Phosphoguanylyl(3->5)guanosine -> 2 GMP + H+  (cytosol)

52. Nicotinate-nucleotide adenylyltransferase, EC 2.7.7.18
   ATP + H+ + Nicotinate D-ribonucleotide <-> Deamino-NAD+ + Diphosphate  (cytosol)
   Genes: WP_067057092.1 or WP_067059052.1

53. 5'-nucleotidase (UMP), EC 3.1.3.5
   H2O + UMP -> Phosphate + Uridine  (periplasm)
   Genes: WP_067057529.1

54. 5'-nucleotidase (CMP), EC 3.1.3.91
   CMP + H2O -> Cytidine + Phosphate  (cytosol)
   Genes: WP_067057529.1 or WP_079352047.1

55. 5'-nucleotidase (AMP), EC 3.1.3.5
   AMP + H2O -> Adenosine + Phosphate  (cytosol)
   Genes: WP_067057529.1 or WP_079352047.1

56. Adenosine kinase, EC 2.7.1.74
   Adenosine + ATP -> ADP + AMP + H+  (cytosol)
   Genes: WP_067058381.1

57. Nucleoside-triphosphatase (GTP), EC 3.6.5.6
   GTP + H2O -> GDP + H+ + Phosphate  (cytosol)
   Genes: WP_067055059.1

58. Nucleoside-triphosphatase (CTP), EC 3.6.1.5
   CTP + H2O -> CDP + H+ + Phosphate  (cytosol)
   Genes: WP_067055059.1

59. Nucleoside triphosphate pyrophosphorylase (gtp), EC 3.6.1.8
   GTP + H2O -> GMP + H+ + Diphosphate  (cytosol)
   Genes: WP_067055065.1 or WP_067058786.1

60. Nucleoside triphosphate pyrophosphorylase (ctp), EC 3.6.1.8
   CTP + H2O -> CMP + H+ + Diphosphate  (cytosol)
   Genes: WP_067055065.1 or WP_067058786.1

61. Nucleoside triphosphate pyrophosphorylase (atp), EC 3.6.1.8
   ATP + H2O -> AMP + H+ + Diphosphate  (cytosol)
   Genes: WP_067058786.1

62. Pyruvate kinase(2), EC 2.7.1.40
   H+ + Phosphoenolpyruvate + UDP -> Pyruvate + UTP  (cytosol)

63. Nucleoside triphosphate pyrophosphorylase (utp), EC 3.6.1.8
   H2O + UTP -> H+ + Diphosphate + UMP  (cytosol)
   Genes: WP_067058786.1

64. 5'-nucleotidase (UMP), EC 3.1.3.5
   H2O + UMP -> Phosphate + Uridine  (cytosol)
   Genes: WP_067057529.1 or WP_079352047.1

65. Uridine kinase (GTP:Uridine), EC 2.7.1.48
   GTP + Uridine -> GDP + H+ + UMP  (cytosol)

66. UMP kinase, EC 2.7.4.4
   ATP + UMP <-> ADP + UDP  (cytosol)
   Genes: WP_067055736.1 or WP_067058678.1

67. Pyruvate kinase(3), EC 2.7.1.40
   GDP + H+ + Phosphoenolpyruvate -> GTP + Pyruvate  (cytosol)

68. Ribonucleoside-diphosphate reductase (ADP), EC 1.17.4.1
   ADP + Reduced thioredoxin -> DADP + H2O + Oxidized thioredoxin  (cytosol)
   Genes: WP_067058146.1 or (WP_067059521.1 and WP_079351985.1) or (WP_067058146.1 and WP_067059521.1 and WP_079351985.1)

69. Deoxyadenylate kinase, EC 2.7.4.3
   ATP + DAMP <-> ADP + DADP  (cytosol)
   Genes: WP_067055213.1 or WP_067055446.1

70. Nucleoside-diphosphate kinase (ATP:dADP), EC 2.7.4.6
   ATP + DADP <-> ADP + DATP  (cytosol)

71. Nucleoside triphosphate pyrophosphorylase (datp), EC 3.6.1.19
   DATP + H2O -> DAMP + H+ + Diphosphate  (cytosol)
   Genes: WP_067058786.1

72. 5'-nucleotidase (dAMP), EC 3.1.3.89
   DAMP + H2O -> Deoxyadenosine + Phosphate  (cytosol)
   Genes: WP_067057529.1 or WP_079352047.1

73. Ribonucleoside-diphosphate reductase (GDP), EC 1.17.4.1
   GDP + Reduced thioredoxin -> DGDP + H2O + Oxidized thioredoxin  (cytosol)
   Genes: WP_067058146.1 or (WP_067059521.1 and WP_079351985.1) or (WP_067058146.1 and WP_067059521.1 and WP_079351985.1)

74. Deoxyguanylate kinase (dGMP:ATP), EC 2.7.4.8
   ATP + DGMP <-> ADP + DGDP  (cytosol)
   Genes: WP_067055315.1

75. Nucleoside-diphosphate kinase (ATP:dGDP), EC 2.7.4.6
   ATP + DGDP <-> ADP + DGTP  (cytosol)

76. Nucleoside triphosphate pyrophosphorylase (dgtp), EC 3.6.1.19
   DGTP + H2O -> DGMP + H+ + Diphosphate  (cytosol)
   Genes: WP_067055065.1 or WP_067058786.1

77. 5'-nucleotidase (dGMP), EC 3.1.3.89
   DGMP + H2O -> Deoxyguanosine + Phosphate  (cytosol)
   Genes: WP_067057529.1 or WP_079352047.1

78. Nucleoside triphosphate tripolyhydrolase, EC 3.1.5.1
   DGTP + H2O -> Deoxyguanosine + Inorganic triphosphate  (cytosol)
   Genes: WP_067058854.1

79. Ribonucleoside-diphosphate reductase (UDP), EC 1.17.4.1
   Reduced thioredoxin + UDP -> DUDP + H2O + Oxidized thioredoxin  (cytosol)
   Genes: WP_067058146.1 or (WP_067059521.1 and WP_079351985.1) or (WP_067058146.1 and WP_067059521.1 and WP_079351985.1)

80. Ribonucleoside triphosphate reductase  ATP, EC 1.17.4.2
   ATP + Reduced thioredoxin -> DATP + H2O + Oxidized thioredoxin  (cytosol)